Organism: Brucella neotomae 5K33. Proteins placed by automatic annotation (unreviewed entries).

Sub-pathway: 2-amino-4-hydroxy-6-hydroxymethyl-7,8-dihydropteridine diphosphate from 7,8-dihydroneopterin triphosphate
Step 3 of 4: dihydroneopterin aldolase (EC 4.1.2.25). Genes: BANG_01311 (A0A7U8PWR8)
  7,8-dihydroneopterin = 6-hydroxymethyl-7,8-dihydropterin + glycolaldehyde [RHEA:10540]

Sub-pathway: 7,8-dihydrofolate from 2-amino-4-hydroxy-6-hydroxymethyl-7,8-dihydropteridine diphosphate and 4-aminobenzoate
Step 1 of 2: dihydropteroate synthase (EC 2.5.1.15). Genes: BANG_01310 (A0A7U8PXR4)
  (7,8-dihydropterin-6-yl)methyl diphosphate + 4-aminobenzoate = 7,8-dihydropteroate + diphosphate [RHEA:19949]
Step 2 of 2: tetrahydrofolate synthase (EC 6.3.2.17). Genes: BANG_00233 (A0A7U8K7N3)
  (6S)-5,6,7,8-tetrahydrofolyl-(gamma-L-Glu)(n) + L-glutamate + ATP = (6S)-5,6,7,8-tetrahydrofolyl-(gamma-L-Glu)(n+1) + ADP + phosphate + H(+) [RHEA:10580]

Sub-pathway: 5,6,7,8-tetrahydrofolate from 7,8-dihydrofolate
Step 1 of 1: dihydrofolate reductase (EC 1.5.1.3). Genes: BANG_01651 (A0A7U8KB52)
  (6S)-5,6,7,8-tetrahydrofolate + NADP(+) = 7,8-dihydrofolate + NADPH + H(+) [RHEA:15009]

Not placed at a step:
Other members. Genes: BANG_01312 (A0A7U8PXI2)

Pathway: tetrahydrofolate biosynthesis (cofactor biosynthesis) in Brucella neotomae 5K33.
